699240.12 (emmamglass/PATHGENN), a genome-scale metabolic model of Candidatus Lachnocurva vaginae: subsystems with one or two reactions
The model file names no subsystems; reactions are grouped by the subsystem or pathway that their identifiers have in BiGG, VMH, KEGG or MetaCyc, so a group may be only a fragment of its pathway.
Gene identifiers with a prefix, such as fnu:FN1094, appear to be sequence matches in KEGG and can belong to other species.

- GDP-mannose + Dolichyl phosphate + H+ ⇌ Dolichyl phosphate D-mannose + GDP in the cytosol. GDPmannose:dolichyl-phosphate O-beta-D-mannosyltransferase (EC 2.4.1.83), encoded by fnu:FN1094 or asul:DFR86_08070.
Subsystem: N-Glycan biosynthesis

- R-S-Cysteinylglycine + H2O ⇌ Glycine + R-S-Alanine in the cytosol. Cytosol Aminopeptidase (EC 3.4.11.1, 3.4.11.2, 3.4.11.23), encoded by pxv:FXF36_03965.
- Cys-Gly + H2O ⇌ L-Cysteine + Glycine in the cytosol. L-cysteinylglycine dipeptidase (EC 3.4.11.1, 3.4.11.2, 3.4.11.23), encoded by pxv:FXF36_03965.
Subsystem: Glutathione metabolism

- ribose-5-phosphate + Aminofructose 6-phosphate ⇌ Iminoerythrose 4-phosphate + Sedoheptulose7-phosphate in the cytosol. 1-deoxy-1-imino-D-erythrose 4-phosphate synthase (EC 2.2.1.1), encoded by rto:RTO_02160 or sgg:SGGBAA2069_c03920 or aur:HMPREF9243_0260 or ere:EUBREC_0332.
Subsystem: Biosynthesis of ansamycins

- D-fructose-6-phosphate + Glyceraldehyde3-phosphate ⇌ D-Erythrose4-phosphate + D-Xylulose5-phosphate in the cytosol. Transketolase, Putative (EC 2.2.1.1), encoded by rto:RTO_02160 or sgg:SGGBAA2069_c03920 or aur:HMPREF9243_0260 or ere:EUBREC_0332.
- Glycerone-phosphate + D-Erythrose4-phosphate ⇌ Sedoheptulose 1,7-bisphosphate in the cytosol. Sedoheptulose 1,7-Bisphosphate D-Glyceraldehyde-3-Phosphate-Lyase (EC 4.1.2.-, 4.1.2.13), encoded by rix:RO1_24870.
Subsystem: Carbon fixation in photosynthetic organisms

- 1-Alcohol + NAD ⇌ NADH + H+ + RCHO in the cytosol. primary_alcohol:NAD+ oxidoreductase (EC 1.1.1.1, 1.1.1.71), encoded by pmic:NW74_00650 or cth:Cthe_0423.
- RCHO + H2O + NAD ⇌ Fatty acid + NADH + 2 H+ in the cytosol. Aldehyde:NAD+ oxidoreductase (EC 1.2.1.3, 1.2.1.5), encoded by cbac:JI75_06690.
Subsystem: Fatty Acid Degradation

- 3-Aminopropanal + H2O + NAD ⇌ beta-Alanine + NADH + 2 H+ in the cytosol. 3-aminopropanal:NAD+ oxidoreductase (EC 1.2.1.-, 1.2.1.19, 1.2.1.3), encoded by cbac:JI75_06690.
- 2-Oxoglutarate + beta-Alanine ⇌ L-Glutamate + 3-Oxopropanoate in the cytosol. 3-Aminopropanoate:2-oxoglutarate aminotransferase (EC 2.6.1.19, 2.6.1.55), encoded by lre:Lreu_0199.
Subsystem: beta-Alanine metabolism

- Imidazole acetaldehyde + H2O + NAD ⇌ 4-Imidazoleacetate + NADH + 2 H+ in the cytosol. Imidazole acetaldehyde:NAD+ oxidoreductase (EC 1.2.1.3), encoded by cbac:JI75_06690.
Subsystem: Histidine metabolism

- 3-Oxo-2-methylpropanoate + H2O + NAD ⇌ Methylmalonate + NADH + 2 H+ in the cytosol. (S)-Methylmalonate semialdehyde:NAD+ oxidoreductase (EC 1.2.1.3), encoded by cbac:JI75_06690.
Subsystem: Valine, leucine and isoleucine degradation

- Perillaldehyde + H2O + NAD ⇌ Perillic acid + NADH + 2 H+ in the cytosol. Aldehyde:NAD+ oxidoreductase (EC 1.2.1.3), encoded by cbac:JI75_06690.
Subsystem: Limonene and pinene degradation

- Molybdate + 5'-O-{[({[(5aR,8R,9aR)-2-amino-4-oxo-6-sulfanyl-7-sulfido-3,5,5a,8,9a,10-hexahydro-4H-pyrano[3,2-g]pteridin-8-yl]methoxy}phosphinato)oxy]phosphinato}adenosine + H+ ⇌ Mo-molybdopterin + H2O + AMP in the cytosol. Adenylyl-Molybdopterin:Molybdate Molybdate Transferase (Amp-Forming) (EC 2.10.1.1), encoded by lxl:KDY119_02433 or iva:Isova_2221 or aai:AARI_04680.
Subsystem: molybdenum cofactor biosynthesis

- L-Valine + Pyruvate ⇌ 3-Methyl-2-oxobutanoate + L-Alanine in the cytosol. Valine--Pyruvate Aminotransferase (EC 2.6.1.66), encoded by bks:BBKW_1024 or rto:RTO_18920.
Subsystem: Valine, leucine and isoleucine biosynthesis

- Glycerone + Phosphoenolpyruvate → Pyruvate + Glycerone-phosphate in the cytosol. Phosphoenolpyruvate:glycerone phosphotransferase (EC 2.7.1.121), encoded by cai:Caci_1098.
Subsystem: glycerol degradation V

- 5-Methylthioadenosine + H2O + H+ ⇌ 5'-Deoxy-5'-methylthioinosine + NH3 in the cytosol. S-Methyl-5'-Thioadenosine Amidohydrolase (EC 3.5.4.31), encoded by rho:RHOM_06675.
Subsystem: S-methyl-5'-thioadenosine degradation III

- Chloral hydrate + NADH + H+ ⇌ Trichloroethanol + H2O + NAD in the cytosol. Trichloroethanol:NAD+ oxidoreductase (EC 1.1.1.1), encoded by pmic:NW74_00650.
Subsystem: Metabolism of xenobiotics by cytochrome P450

- (2-Naphthyl)methanol + NAD ⇌ 2-Naphthaldehyde + NADH + H+ in the cytosol. Alcohol:Nad+ Oxidoreductase (EC 1.1.1.1), encoded by pmic:NW74_00650 or cth:Cthe_0423.
- 1-Naphthalenemethanol + NAD ⇌ 1-Naphthaldehyde + NADH + H+ in the cytosol. 1-Hydroxymethylnaphthalene:Nad+ Oxidoreductase (EC 1.1.1.1), encoded by pmic:NW74_00650 or cth:Cthe_0423.
Subsystem: Naphthalene degradation

- 3,4-Dihydroxymandelaldehyde + NADH + H+ ⇌ 3,4-Dihydroxyphenylethyleneglycol + NAD in the cytosol. 3,4-Dihydroxyphenylglycolaldehyde Reductase (EC 1.1.1.1), encoded by pmic:NW74_00650 or cth:Cthe_0423.
- Pyruvate + 4-Oxobutanoate ⇌ 2,4-Dihydroxyhept-2-enedioate in the cytosol. rxn01203 (EC 4.1.2.-), encoded by mvz:myaer102_12110.
Subsystem: Tyrosine metabolism

- Retinol + NAD ⇌ Retinal + NADH + H+ in the cytosol. Retinol Dehydrogenase (EC 1.1.1.1, 1.1.1.105), encoded by pmic:NW74_00650.
Subsystem: Retinol metabolism

- 5-Hydroxyferuloyl-CoA + S-Adenosyl-L-methionine ⇌ Sinapoyl-CoA + S-Adenosyl-homocysteine + H+ in the cytosol. S-Adenosyl-L-Methionine:Caffeoyl-Coa 3-O-Methyltransferase (EC 2.1.1.104), encoded by bce:BC4378.
- beta-D-Glucosyl-2-coumarinate + H2O ⇌ 2-Coumarinate + beta-D-Glucose in the cytosol. Beta-D-Glucosyl-2-Coumarinate Glucohydrolase (EC 3.2.1.21), encoded by now:GBF35_11770.
Subsystem: Phenylpropanoid biosynthesis

- 2-Phosphoglycolate + H2O → Glycolate + Phosphate in the cytosol. Phosphoglycolate Phosphatase, Glyoxysomal (EC 3.1.3.18), encoded by spoa:EQM13_06900.
Subsystem: Glyoxylate and dicarboxylate metabolism

- ATP + Acetate ⇌ Acetylphosphate + ADP in the cytosol. Acetate Kinase (Ec:2.7.2.1) (EC 2.7.2.15), encoded by csci:HDCHBGLK_02912.
- Phosphate + Acetyl-CoA ⇌ CoA + Acetylphosphate in the cytosol. Acetyl-Coa:Phosphate Acetyltransferase (EC 2.3.1.8), encoded by ere:EUBREC_1443.
Subsystem: Taurine and hypotaurine metabolism

- Acrylamide + H2O → Acrylate + NH3 in the cytosol. Acrylamidase (EC 3.5.1.4), encoded by lagg:B0E33_10030.
Subsystem: Styrene degradation

- Benzamide + H2O → NH3 + Benzoate in the cytosol. Acylamide aminohydrolase (EC 3.5.1.4), encoded by lagg:B0E33_10030.
- 4-Nitrophenyl phosphate + H2O ⇌ PNP + Phosphate in the cytosol. 4-Nitrophenylphosphatase (EC 3.1.3.1, 3.1.3.2, 3.1.3.41), encoded by mec:Q7C_1677.
Subsystem: Aminobenzoate degradation

- 3-Ketolactose + H2O ⇌ beta-D-Glucose + 3-Keto-beta-D-galactose in the cytosol. 3-Ketolactose Hydrolase (EC 3.2.1.23), encoded by lrs:PX52LOC_03356.
Subsystem: lactose degradation II

- LacCer + H2O ⇌ alpha-D-Galactose + Glucocerebroside in the cytosol. R06099 (EC 3.2.1.23), encoded by lrs:PX52LOC_03356.
Subsystem: Sphingolipid metabolism

- FMNH2 + NAD ⇌ FMN + NADH + H+ in the cytosol. FMNH2:NAD+ oxidoreductase (EC 1.5.1.-, 1.5.1.29, 1.5.1.39), encoded by mpi:Mpet_2012 or lgl:AO203_03915.
- NADPH + FMN + H+ ⇌ NADP + FMNH2 in the cytosol. FMN reductase (EC 1.5.1.-, 1.5.1.29, 1.5.1.38), encoded by mpi:Mpet_2012.
Subsystem: Butirosin and neomycin biosynthesis

- H2O + 3-phosphoadenylylsulfate → Phosphate + APS in the cytosol. 3'-Phospho-5'-Adenylyl Sulfate 3'-Phosphohydrolase (EC 3.1.3.7), encoded by emi:Emin_0675 or rim:ROI_21690.
Subsystem: Sulfur metabolism

- scyllo-Inositol + NADP ⇌ 2-Inosose + NADPH + H+ in the cytosol. scyllo-inositol:NADP+ oxidoreductase (EC 1.1.1.-, 1.1.1.371), encoded by cbut:ATN24_17690.
Subsystem: Inositol phosphate metabolism

- 3-Oxostearoyl-CoA + NADPH + H+ ⇌ 3-Hydroxystearoyl-CoA + NADP in the cytosol. rxn07573 (EC 1.1.1.-), encoded by rho:RHOM_14775.
Subsystem: Biosynthesis of unsaturated fatty acids

- ATP + Dephospho-CoA ⇌ 2'-(5''-triphosphoribosyl)-3'-dephospho-CoA + Adenine in the cytosol. Atp:3'-Dephospho-Coa 5-Triphosphoribosyltransferase (EC 2.4.2.52, 2.7.8.25), encoded by auh:AWM75_07060.
Subsystem: citrate lyase activation

- H2O + (R)-Prunasin ⇌ Mandelonitrile + ALPHA-D-GLUCOSE in the cytosol. (R)-Prunasin beta-D-glucohydrolase (EC 3.2.1.118), encoded by now:GBF35_11770.
- (R)-Prunasin + ALPHA-D-GLUCOSE ⇌ (R)-Amygdalin + H2O in the cytosol. amygdalin beta-glucosidase (EC 3.2.1.117), encoded by now:GBF35_11770.
Subsystem: Cyanoamino acid metabolism

- Citrate ⇌ H2O + cis-Aconitate in the cytosol. Aconitate Hydratase (EC 4.2.1.3, 4.2.1.4), encoded by hyf:DTO96_101282.
- cis-Aconitate + H2O ⇌ Isocitrate in the cytosol. Aconitate Hydratase, Cytoplasmic, Putative / Citrate Hydro-Lyase/Aconitase, Putative (EC 4.2.1.3), encoded by hyf:DTO96_101282.
Subsystem: Citrate cycle (TCA cycle)

- Cephalosporin C + H2O ⇌ Deacetylcephalosporin C + Acetate + H+ in the cytosol. Cephalosporin-C acetylhdrolase (EC 3.1.1.41), encoded by ttr:Tter_0201.
Subsystem: Penicillin and cephalosporin biosynthesis

- 4-Hydroxy-2-ketopimelate ⇌ Pyruvate + 4-Oxobutanoate in the cytosol. 4-Hydroxy-2-Oxo-Heptandioate Succinate Semialdehyde-Lyase (Pyruvate-Forming) (EC 4.1.2.-, 4.1.2.52), encoded by mvz:myaer102_12110.
Subsystem: 4-hydroxyphenylacetate degradation

- Butanal + NAD + CoA ⇌ Butyryl-CoA + NADH + H+ in the cytosol. butanal dehydrogenase (EC 1.2.1.10, 1.2.1.57, 1.2.1.87), encoded by cth:Cthe_0423.
Subsystem: Butanoate metabolism

- L-Alanine [extracellular] → L-Alanine [cytosol]. L-alanine transport via diffusion (extracellular to periplasm), no gene assigned.
Subsystem: C4 photosynthetic carbon assimilation cycle, NAD-ME type

- 2 Fe2+ [extracellular] → 2 Fe2+ [cytosol]. RXN-9458.ce, no gene assigned.
Subsystem: iron reduction and absorption